A KEGG organism pathway
Organism: Phenylobacterium sp. NIBR 498073 (Prokaryotes > Bacteria > Alphaproteobacteria > Phenylobacterium)
Derived from the reference map by orthology, which does not show that the pathway is active here.
Only part of this genome's gene assignments is listed here.

## Reaction sequence 1
1. L-Tyrosine <=> 3-(4-Hydroxyphenyl)pyruvate. L-Tyrosine + 2-Oxoglutarate <=> 3-(4-Hydroxyphenyl)pyruvate + L-Glutamate (R00734, EC 2.6.1.9). Catalysed by histidinol-phosphate aminotransferase: hisC (O4N75_01905), hisC (O4N75_18460).
2. 3-(4-Hydroxyphenyl)pyruvate => Homogentisate. 3-(4-Hydroxyphenyl)pyruvate + Oxygen <=> Homogentisate + CO2 (R02521, EC 1.13.11.27). Catalysed by 4-hydroxyphenylpyruvate dioxygenase: hppD (O4N75_15570).
3. Homogentisate => 4-Maleylacetoacetate. Homogentisate + Oxygen <=> 4-Maleylacetoacetate (R02519, EC 1.13.11.5). Catalysed by homogentisate 1,2-dioxygenase: hmgA (O4N75_15565).
4. 4-Maleylacetoacetate <=> 4-Fumarylacetoacetate (R03181, EC 5.2.1.2). Catalysed by maleylacetoacetate isomerase: maiA (O4N75_02950).
5. 4-Fumarylacetoacetate => Acetoacetate + Fumarate. Acetoacetate + Fumarate <=> 4-Fumarylacetoacetate + H2O (R01364, EC 3.7.1.2). Catalysed by fumarylacetoacetase: fahA (O4N75_15560).

## Further reactions
3,4-Dihydroxyphenylethyleneglycol <=> 3,4-Dihydroxymandelaldehyde. 3,4-Dihydroxyphenylethyleneglycol + NAD+ <=> 3,4-Dihydroxymandelaldehyde + NADH + H+ (R04880, EC 1.1.1.1). Catalysed by S-(hydroxymethyl)glutathione dehydrogenase / alcohol dehydrogenase: O4N75_04170, O4N75_17570.

Name of this pathway: Tyrosine metabolism - Phenylobacterium sp. NIBR 498073
KEGG pathway phey00350
Class: Metabolism > Amino acid metabolism
